Organism: Teladorsagia circumcincta. Proteins placed by automatic annotation (unreviewed entries).

Other members. Genes: TELCIR_19074 (A0A2G9TN84)

Pathway: glycerol degradation via glycerol kinase pathway (polyol metabolism) in Teladorsagia circumcincta.
